Organism: Vavraia culicis subsp. floridensis. Proteins placed by automatic annotation (unreviewed entries).

Member: deoxyhypusine monooxygenase (EC 1.14.99.29). Genes: LIA1 (VCUG_00549, L2GWC0)
  [eIF5A protein]-deoxyhypusine + AH2 + O2 = [eIF5A protein]-hypusine + A + H2O [RHEA:14101]

Pathway: eIF5A hypusination (protein modification) in Vavraia culicis subsp. floridensis.
